Pathway: Citrate cycle (TCA cycle) - Flavobacterium nakdongense
KEGG pathway fnd00020
Organism: Flavobacterium nakdongense (Prokaryotes > Bacteria > Bacteroidota > Flavobacterium)
Projected from a reference pathway through KEGG orthologs, so not all of it need apply to this organism.
Only part of this genome's gene assignments is listed here.
Class: Metabolism > Carbohydrate metabolism

[Citrate cycle, first carbon oxidation, oxaloacetate => 2-oxoglutarate (module M00010, complete in this genome)]
1. Oxaloacetate + Acetyl-CoA <=> Citrate. Reaction R00351.
2. Citrate <=> Isocitrate. Reaction R01325 then R01900 or R01324.
3. Isocitrate => 2-Oxoglutarate. Isocitrate + NADP+ <=> Oxalosuccinate + NADPH + H+ (R01899, EC 1.1.1.42). Catalysed by isocitrate dehydrogenase: RF683_03490. Then: Oxalosuccinate <=> 2-Oxoglutarate + CO2 (R00268, EC 1.1.1.42). Catalysed by isocitrate dehydrogenase: RF683_03490. Alternatively: Isocitrate + NADP+ <=> 2-Oxoglutarate + CO2 + NADPH + H+ (R00267, EC 1.1.1.42). Catalysed by isocitrate dehydrogenase: RF683_03490.

[Further reactions]
Enzyme N6-(dihydrolipoyl)lysine <=> Enzyme N6-(lipoyl)lysine. Enzyme N6-(dihydrolipoyl)lysine + NAD+ <=> Enzyme N6-(lipoyl)lysine + NADH + H+ (R07618, EC 1.8.1.4). Catalysed by dihydrolipoyl dehydrogenase: lpdA (RF683_05145), lpdA (RF683_06815).
Succinyl-CoA <=> Succinate. ATP + Succinate + CoA <=> ADP + Orthophosphate + Succinyl-CoA (R00405, EC 6.2.1.5). Catalysed by succinyl-CoA synthetase alpha subunit: sucD (RF683_04830); succinyl-CoA synthetase beta subunit: sucC (RF683_05760).
Fumarate <=> (S)-Malate. (S)-Malate <=> Fumarate + H2O (R01082, EC 4.2.1.2). Catalysed by fumarate hydratase, class I: RF683_00255.
Pyruvate + Thiamin diphosphate => 2-(alpha-Hydroxyethyl)thiamine diphosphate. Pyruvate + Thiamin diphosphate <=> 2-(alpha-Hydroxyethyl)thiamine diphosphate + CO2 (R00014, EC 1.2.4.1). Catalysed by pyruvate dehydrogenase E1 component subunit alpha: pdhA (RF683_07820).
2-(alpha-Hydroxyethyl)thiamine diphosphate + Enzyme N6-(lipoyl)lysine <=> [Dihydrolipoyllysine-residue acetyltransferase] S-acetyldihydrolipoyllysine + Thiamin diphosphate (R03270, EC 1.2.4.1). Catalysed by pyruvate dehydrogenase E1 component subunit alpha: pdhA.
Oxaloacetate => Phosphoenolpyruvate. ATP + Oxaloacetate <=> ADP + Phosphoenolpyruvate + CO2 (R00341, EC 4.1.1.49). Catalysed by phosphoenolpyruvate carboxykinase (ATP): pckA (RF683_00660).

[Modules complete in this genome]
Citrate cycle, first carbon oxidation, oxaloacetate => 2-oxoglutarate (M00010)
Citrate cycle, second carbon oxidation, 2-oxoglutarate => oxaloacetate (M00011)
Gluconeogenesis, oxaloacetate => fructose-6P (M00003)
